sulfoquinovosyl diacylglycerol biosynthesis

Organism: Ostreococcus lucimarinus
Source: OlucimarinusCyc enzyme list, placed on PMN pathways by enzyme name (computationally predicted pathway/genome database)

Identifier: PWYQT-4427
Synonyms: SQDG biosynthesis
Pathway class: Fatty Acid and Lipid Biosynthesis
Evidence in the reference record: computational

Summary (from the reference record of this pathway):
Photosynthetic membranes, such as plant chloroplast membranes, need a certain amount of anionic lipids for their proper function. These anionic lipids can be either provided as phospholipids (i.e. phosphatidylglycerol) or sulfolipids (i.e. sulfoquinovosyldiacylglycerol or SQDG). SQDG is also classified as a glycolipid. However the characteristic structure of SQDG is the unique head group constituent sulfoquinovose, which is a derivative of glucose where 6-hydroxy is replaced by sulfonate. The synthesis of SQDG is not crucial under normal growth condition. It only becomes important when phosphate is limited[PMID 9465123]. Under such conditions, the increase of SQDG levels compensates the decrease of phospholipids and ensures a constant proportion of anionic lipids in chloroplast membranes [PMID 14675442].

Steps:
1. UDP-α-D-glucose + sulfite + H+ => UDP-α-D-sulfoquinovopyranose + H2O (EC 3.13.1.1; RXN-1223)
   enzyme: UDP-sulfoquinovose synthase, encoded by C_CHR_100163
2. UDP-α-D-sulfoquinovopyranose + a 1,2-diacyl-sn-glycerol => a 1,2-diacyl-3-(6-sulfo-α-D-quinovosyl)-sn-glycerol + UDP + H+ (EC 2.4.1; RXN-1224)
   enzyme: sulfoquinovosyldiacylglycerol synthase, encoded by E_GWEUK.14.187.1, E_GWEUK.16.90.1, E_GWEUK.14.123.1

Genes (4): C_CHR_100163, E_GWEUK.14.187.1, E_GWEUK.16.90.1, E_GWEUK.14.123.1
